# Arginine biosynthesis - Methylomonas denitrificans
KEGG pathway mdn00220
Organism: Methylomonas denitrificans (Prokaryotes > Bacteria > other Gammaproteobacteria > Methylomonas)
Projected from a reference pathway through KEGG orthologs, so not all of it need apply to this organism.
Class: Metabolism > Amino acid metabolism

[Ornithine biosynthesis, glutamate => ornithine (module M00028, complete in this genome)]
(1) L-Glutamate => N-Acetyl-L-glutamate. Acetyl-CoA + L-Glutamate <=> CoA + N-Acetyl-L-glutamate (R00259, EC 2.3.1.1). Catalysed by glutamate N-acetyltransferase / amino-acid N-acetyltransferase: argJ (JT25_007395); amino-acid N-acetyltransferase: JT25_017275.
(2) N-Acetyl-L-glutamate => N-Acetyl-L-glutamate 5-phosphate. ATP + N-Acetyl-L-glutamate <=> ADP + N-Acetyl-L-glutamate 5-phosphate (R02649, EC 2.7.2.8). Catalysed by acetylglutamate kinase: JT25_013420.
(3) N-Acetyl-L-glutamate 5-phosphate => N-Acetyl-L-glutamate 5-semialdehyde. N-Acetyl-L-glutamate 5-semialdehyde + Orthophosphate + NADP+ <=> N-Acetyl-L-glutamate 5-phosphate + NADPH + H+ (R03443, EC 1.2.1.38). Catalysed by N-acetyl-gamma-glutamyl-phosphate reductase: JT25_017120.
(4) N-Acetyl-L-glutamate 5-semialdehyde => N-Acetylornithine. N-Acetylornithine + 2-Oxoglutarate <=> N-Acetyl-L-glutamate 5-semialdehyde + L-Glutamate (R02283, EC 2.6.1.11). Catalysed by acetylornithine/N-succinyldiaminopimelate aminotransferase: JT25_017305.
(5) N-Acetylornithine <=> L-Ornithine. N-Acetylornithine + L-Glutamate <=> L-Ornithine + N-Acetyl-L-glutamate (R02282, EC 2.3.1.35). Catalysed by glutamate N-acetyltransferase / amino-acid N-acetyltransferase: argJ.

[Arginine biosynthesis, ornithine => arginine (module M00844, complete in this genome)]
(1) Carbamoyl phosphate + L-Ornithine => L-Citrulline. Carbamoyl phosphate + L-Ornithine <=> Orthophosphate + L-Citrulline (R01398, EC 2.1.3.3). Catalysed by ornithine carbamoyltransferase: JT25_017300.
(2) L-Citrulline + L-Aspartate => N-(L-Arginino)succinate. ATP + L-Citrulline + L-Aspartate <=> AMP + Diphosphate + N-(L-Arginino)succinate (R01954, EC 6.3.4.5). Catalysed by argininosuccinate synthase: JT25_017230.
(3) N-(L-Arginino)succinate => L-Arginine + Fumarate. N-(L-Arginino)succinate <=> Fumarate + L-Arginine (R01086, EC 4.3.2.1). Catalysed by argininosuccinate lyase: JT25_021545.

[Ornithine-ammonia cycle (module M00978, partly present)]
(1) Ammonia => L-Glutamine. ATP + L-Glutamate + Ammonia <=> ADP + Orthophosphate + L-Glutamine (R00253, EC 6.3.1.2). Catalysed by glutamine synthetase: glnA (JT25_002015).
(2) L-Glutamine => Carbamoyl phosphate. 2 ATP + L-Glutamine + HCO3- + H2O <=> 2 ADP + Orthophosphate + L-Glutamate + Carbamoyl phosphate (R00575, EC 6.3.5.5). Catalysed by carbamoyl-phosphate synthase large subunit: carB (JT25_004770); carbamoyl-phosphate synthase small subunit: JT25_004775.
(3) Carbamoyl phosphate => L-Citrulline. Reaction R01398 (JT25_017300), as in step 1 of module M00844.
(4) L-Citrulline => N-(L-Arginino)succinate. Reaction R01954 (JT25_017230), as in step 2 of module M00844.
(5) N-(L-Arginino)succinate => L-Arginine. Reaction R01086 (JT25_021545), as in step 3 of module M00844.
(6) L-Arginine => CO2 + Ammonia. Reaction R13308. No gene is listed for this step.

[Further reactions]
* L-Glutamine => Ammonia. L-Glutamine + H2O <=> L-Glutamate + Ammonia (R00256, EC 6.3.5.5). Catalysed by carbamoyl-phosphate synthase large subunit: carB; carbamoyl-phosphate synthase small subunit: JT25_004775.
* Urea => Ammonia + HCO3-. Urea + 2 H2O <=> HCO3- + 2 Ammonia (R13420, EC 3.5.1.5). Catalysed by urease subunit alpha: ureC (JT25_016760); urease subunit beta: ureB (JT25_016765); urease subunit gamma: ureA (JT25_016770).
* 2-Oxoglutarate => L-Glutamate. L-Aspartate + 2-Oxoglutarate <=> Oxaloacetate + L-Glutamate (R00355, EC 2.6.1.1). Catalysed by aspartate aminotransferase: JT25_022170.

[Modules complete in this genome]
* Ornithine biosynthesis, glutamate => ornithine (M00028)
* Arginine biosynthesis, ornithine => arginine (M00844)
